APEX1-Independent Resolution of AP Sites via the Single Nucleotide Replacement Pathway

Organism: Sus scrofa
Source: Reactome R-SSC-5649702; GO: base-excision repair, gap-filling (GO:0006287)

Inferred computationally, by protein orthology, from the curated human pathway; names of forms and residue numbers follow that pathway's proteins.

Part of: Resolution of Abasic Sites (AP sites)

Evidence (PubMed): 15260972, 16982218, 11163244

Steps in order:

(1) NEIL1,NEIL2 incises DNA strand 5' to the AP site
NEIL1,NEIL2:AP-dsDNA => NEIL1,NEIL2:SSB(3'Pi-5'dRP)-dsDNA
Compartment: nucleoplasm
Catalysed by: NEIL1,NEIL2:AP-dsDNA, DNA-(apurinic or apyrimidinic site) endonuclease activity (active unit: NEIL1,NEIL2) (EC 4.2.99.18)
Where:
  NEIL1,NEIL2:AP-dsDNA = complex of Ghost homologue of AP-dsDNA, NEIL1,NEIL2
  NEIL1,NEIL2 = any of NEIL1, NEIL2
  NEIL1,NEIL2:SSB(3'Pi-5'dRP)-dsDNA = complex of Ghost homologue of SSB(3'Pi-5'dRP)-dsDNA, NEIL1,NEIL2
Evidence (PubMed): 15260972, 16982218
Follows, from another pathway: NEIL1 cleaves DHU from damaged DNA (in Cleavage of the damaged pyrimidine); NEIL1 cleaves FapyA from damaged DNA (in Cleavage of the damaged pyrimidine); NEIL1 cleaves FapyG from damaged DNA (in Cleavage of the damaged pyrimidine); NEIL2 cleaves 5-OHU from damaged DNA (in Cleavage of the damaged pyrimidine)
Leads to: step 2

(2) NEIL1,NEIL2 recruits POLB to incised AP site
NEIL1,NEIL2:SSB(3'Pi-5'dRP)-dsDNA + POLB => NEIL1:NEIL2:POLB:SSB(3'Pi-5'dRP)-dsDNA
Compartment: nucleoplasm
Where:
  NEIL1:NEIL2:POLB:SSB(3'Pi-5'dRP)-dsDNA = complex of NEIL1,NEIL2:SSB(3'Pi-5'dRP)-dsDNA, POLB
Evidence (PubMed): 15260972, 16982218
Leads to: step 3

(3) POLB excises the NEIL1,NEIL2-bound AP site (5'dRP)
NEIL1:NEIL2:POLB:SSB(3'Pi-5'dRP)-dsDNA => NEIL1,NEIL2:POLB:SSB(3'Pi)-gap-dsDNA + SUGP
Compartment: nucleoplasm
Catalysed by: NEIL1:NEIL2:POLB:SSB(3'Pi-5'dRP)-dsDNA, DNA-(apurinic or apyrimidinic site) endonuclease activity (active unit: POLB) (EC 4.2.99.18)
Where:
  NEIL1,NEIL2:POLB:SSB(3'Pi)-gap-dsDNA = complex of Ghost homologue of SSB(3'Pi)-gap-dsDNA, NEIL1,NEIL2, POLB
  SUGP = phospho sugar
Evidence (PubMed): 15260972, 16982218
Leads to: step 4

(4) LIG3:XRCC1 and PNKP bind NEIL1,NEIL2:POLB:SSB(3'Pi)-gap-dsDNA
LIG3:XRCC1 + NEIL1,NEIL2:POLB:SSB(3'Pi)-gap-dsDNA + PNKP => NEIL1,NEIL2:PNKP:POLB:LIG3:XRCC1:SSB(3'Pi)-gap-dsDNA
Compartment: nucleoplasm
Where:
  LIG3:XRCC1 = complex of XRCC1, LIG3
  NEIL1,NEIL2:PNKP:POLB:LIG3:XRCC1:SSB(3'Pi)-gap-dsDNA = complex of LIG3:XRCC1, NEIL1,NEIL2:POLB:SSB(3'Pi)-gap-dsDNA, PNKP
Evidence (PubMed): 15260972, 16982218, 11163244
Leads to: step 5

(5) PNKP hydrolyzes the terminal 3'Pi at the NEIL1,NEIL2-generated single strand break (SSB)
H2O + NEIL1,NEIL2:PNKP:POLB:LIG3:XRCC1:SSB(3'Pi)-gap-dsDNA => NEIL1,NEIL2:POLB:LIG3:XRCC1:PNKP:SSB-gap-dsDNA + Pi
Compartment: nucleoplasm
Catalysed by: NEIL1,NEIL2:PNKP:POLB:LIG3:XRCC1:SSB(3'Pi)-gap-dsDNA, polynucleotide 3'-phosphatase activity (active unit: PNKP) (EC 3.1.3.32)
Where:
  NEIL1,NEIL2:POLB:LIG3:XRCC1:PNKP:SSB-gap-dsDNA = complex of LIG3:XRCC1, Ghost homologue of SSB-gap-dsDNA, NEIL1,NEIL2, POLB, PNKP
Evidence (PubMed): 15260972, 16982218, 11163244
Leads to: step 6

(6) POLB incorporates a single nucleotide in place of excised AP residue in NEIL1,NEIL2-mediated AP site resolution
NEIL1,NEIL2:POLB:LIG3:XRCC1:PNKP:SSB-gap-dsDNA + dNTP => NEIL1,NEIL2:PNKP:POLB:LIG3:XRCC1:SSB-dsDNA + PPi
Compartment: nucleoplasm
Catalysed by: NEIL1,NEIL2:POLB:LIG3:XRCC1:PNKP:SSB-gap-dsDNA, DNA-directed DNA polymerase activity (active unit: POLB) (EC 2.7.7.7)
Where:
  dNTP = 2'-deoxyribonucleoside triphosphate
  NEIL1,NEIL2:PNKP:POLB:LIG3:XRCC1:SSB-dsDNA = complex of LIG3:XRCC1, Ghost homologue of SSB-dsDNA, NEIL1,NEIL2, PNKP, POLB
Evidence (PubMed): 15260972, 16982218
Leads to: step 7

(7) LIG3 ligates NEIL1,NEIL2-generated single strand break
NEIL1,NEIL2:PNKP:POLB:LIG3:XRCC1:SSB-dsDNA => NEIL1,NEIL2:PNKP:POLB:LIG3:XRCC1:dsDNA
Compartment: nucleoplasm
Catalysed by: NEIL1,NEIL2:PNKP:POLB:LIG3:XRCC1:SSB-dsDNA, DNA ligase activity (active unit: LIG3) (EC 6.5.1)
Where:
  NEIL1,NEIL2:PNKP:POLB:LIG3:XRCC1:dsDNA = complex of LIG3:XRCC1, Ghost homologue of dsDNA, NEIL1,NEIL2, PNKP, POLB
Evidence (PubMed): 15260972, 16982218

Members (6): LIG3, NEIL1, NEIL2, PNKP, POLB, XRCC1